Nucleotide Salvage Pathway in Geodermatophilus obscurus DSM 43160
Subsystem of EMBL GEMs Geodermatophilus obscurus DSM 43160, a genome-scale metabolic model of Geodermatophilus obscurus DSM 43160. It holds 86 reactions and 62 genes.
The model file names no subsystems; reactions are grouped by the subsystem or pathway that their identifiers have in BiGG, VMH, KEGG or MetaCyc, so a group may be only a fragment of its pathway.

reaction | equation | compartment | EC | gene rule | PMID
Adenosine deaminase | Adenosine + H+ + H2O -> Inosine + Ammonium | cytosol | 3.5.4.4 | WP_012950375.1 | -
Inosine hydrolase | H2O + Inosine -> Hypoxanthine + D-Ribose | cytosol | 3.2.2.8 | WP_012946334.1 | -
Hypoxanthine dehydrogenase | H2O + Hypoxanthine + NAD+ -> H+ + NADH + Xanthine | cytosol | 1.17.1.4 | WP_012949419.1 or WP_012950905.1 | -
Purine-nucleoside phosphorylase (Xanthosine) | Phosphate + Xanthosine <-> Alpha-D-Ribose 1-phosphate + Xanthine | cytosol | 2.4.2.1 | WP_012950359.1 | -
Purine-nucleoside phosphorylase (Adenosine) | Adenosine + Phosphate <-> Adenine + Alpha-D-Ribose 1-phosphate | cytosol | 2.4.2.1 | WP_012950359.1 | -
Adenine phosphoribosyltransferase | Adenine + 5-Phospho-alpha-D-ribose 1-diphosphate -> AMP + Diphosphate | cytosol | 2.4.2.8 | WP_012949208.1 | -
Purine-nucleoside phosphorylase (Deoxyadenosine) | Deoxyadenosine + Phosphate <-> 2-Deoxy-D-ribose 1-phosphate + Adenine | cytosol | 2.4.2.1 | WP_012950359.1 | -
Deoxyuridine phosphorylase | Deoxyuridine + Phosphate <-> 2-Deoxy-D-ribose 1-phosphate + Uracil | cytosol | 2.4.2.4 | - | -
Purine-nucleoside phosphorylase (Deoxyguanosine) | Deoxyguanosine + Phosphate <-> 2-Deoxy-D-ribose 1-phosphate + Guanine | cytosol | 2.4.2.4 | WP_012950359.1 | -
Purine-nucleoside phosphorylase (Deoxyinosine) | Deoxyinosine + Phosphate <-> 2-Deoxy-D-ribose 1-phosphate + Hypoxanthine | cytosol | 2.4.2.4 | WP_012950359.1 | -
Thymidine phosphorylase | Phosphate + Thymidine <-> 2-Deoxy-D-ribose 1-phosphate + Thymine | cytosol | 2.4.2.4 | WP_012950378.1 | -
Hypoxanthine phosphoribosyltransferase (Hypoxanthine) | Hypoxanthine + 5-Phospho-alpha-D-ribose 1-diphosphate -> IMP + Diphosphate | cytosol | 2.4.2.8 | WP_012946836.1 | -
Purine-nucleoside phosphorylase (Inosine) | Inosine + Phosphate <-> Hypoxanthine + Alpha-D-Ribose 1-phosphate | cytosol | 2.4.2.15 | WP_012950359.1 | -
Purine-nucleoside phosphorylase (Guanosine) | Guanosine + Phosphate <-> Guanine + Alpha-D-Ribose 1-phosphate | cytosol | 2.4.2.15 | WP_012950359.1 | -
Guanine phosphoribosyltransferase | Guanine + 5-Phospho-alpha-D-ribose 1-diphosphate -> GMP + Diphosphate | cytosol | 2.4.2.8 | WP_012949208.1 | -
Guanylate kinase (GMP:ATP) | ATP + GMP <-> ADP + GDP | cytosol | 2.7.4.8 | WP_012949141.1 or WP_012949164.1 | -
Dihydrouracil dehydrogenase (NAD) | 5,6-dihydrouracil + NAD+ <-> H+ + NADH + Uracil | cytosol | 1.3.1.1 | WP_012948910.1 and WP_085949968.1 | -
Uracil phosphoribosyltransferase | 5-Phospho-alpha-D-ribose 1-diphosphate + Uracil -> Diphosphate + UMP | cytosol | 2.4.2.9 | WP_012949173.1 or WP_012950367.1 | -
UMP kinase | ATP + UMP <-> ADP + UDP | cytosol | 2.7.4.4 | WP_012949022.1 or WP_012949981.1 | -
Xanthine dehydrogenase | H2O + NAD+ + Xanthine -> H+ + NADH + Urate | cytosol | 1.17.1.4 | WP_012948954.1 or WP_012949419.1 or WP_012950905.1 | -
Adenylate kinase | AMP + ATP <-> 2 ADP | cytosol | 2.7.4.3 | WP_012950461.1 | -
Adentylate kinase (GTP) | AMP + GTP <-> ADP + GDP | cytosol | 2.7.4.4 | WP_012950461.1 | -
Adenylate cyclase | ATP -> CAMP + Diphosphate | cytosol | 4.6.1.1 | WP_012946293.1 or WP_012950153.1 | -
3',5'-cyclic-nucleotide phosphodiesterase | CAMP + H2O -> AMP + H+ | cytosol | 3.1.4.53 | WP_012950507.1 | -
Adenosine kinase | Adenosine + ATP -> ADP + AMP + H+ | cytosol | 2.7.1.74 | WP_012949329.1 or WP_012950461.1 | -
Ap4A synthetase | 2 ATP + H+ -> P1,P4-Bis(5'-adenosyl) tetraphosphate + Diphosphate | cytosol | 2.7.7 | WP_012948433.1 or WP_041241818.1 | -
Ap4A hydrolase | P1,P4-Bis(5'-adenosyl) tetraphosphate + H2O -> 2 ADP + 2 H+ | cytosol | 3.6.1.41 | WP_012949223.1 | -
ATP amine hydrolysis (spontaneous) | ATP + H+ + H2O -> ITP + Ammonium | cytosol | 3.5.4.18 | none (spontaneous) | -
Adentylate kinase (ITP) | AMP + ITP <-> ADP + IDP | cytosol | - | WP_012950461.1 | -
Nucleoside-triphosphatase (ITP) | H2O + ITP -> H+ + IDP + Phosphate | cytosol | 3.6.1.5 | WP_012950184.1 or WP_012950737.1 | -
Nucleoside triphosphate pyrophosphorylase (itp) | H2O + ITP -> H+ + IMP + Diphosphate | cytosol | 3.6.1.8 | WP_012947541.1 | -
Cytosine deaminase | Cytosine + H+ + H2O -> Ammonium + Uracil | cytosol | 3.5.4.1 | WP_041241781.1 or WP_041241855.1 | -
Cytidine deaminase | Cytidine + H+ + H2O -> Ammonium + Uridine | cytosol | 3.5.4.5 | WP_012950379.1 | -
Cytidylate kinase (CMP) | ATP + CMP <-> ADP + CDP | cytosol | 2.7.4.25 | WP_012949022.1 | -
Nucleoside-diphosphate kinase (ATP:CDP) | ATP + CDP <-> ADP + CTP | cytosol | 2.7.4.6 | WP_012947743.1 | -
Nucleoside-triphosphatase (CTP) | CTP + H2O -> CDP + H+ + Phosphate | cytosol | 3.6.1.5 | WP_012950184.1 or WP_012950737.1 | -
Ribonucleoside-diphosphate reductase (CDP) | CDP + Reduced thioredoxin -> DCDP + H2O + Oxidized thioredoxin | cytosol | 1.17.4.1 | WP_012949892.1 or WP_012950095.1 | -
Cytidylate kinase (dCMP) | ATP + DCMP <-> ADP + DCDP | cytosol | 2.7.4.25 | WP_012949022.1 | -
Nucleoside-diphosphate kinase (ATP:dCDP) | ATP + DCDP <-> ADP + DCTP | cytosol | 2.7.4.6 | WP_012947743.1 | -
DCTP deaminase | DCTP + H+ + H2O -> DUTP + Ammonium | cytosol | 3.5.4.13 | WP_012950771.1 | -
DUTP diphosphatase | DUTP + H2O -> DUMP + H+ + Diphosphate | cytosol | 3.6.1.23 | WP_012947122.1 or WP_012948013.1 | -
Thymidylate synthase | DUMP + 5,10-Methylenetetrahydrofolate -> 7,8-Dihydrofolate + DTMP | cytosol | 2.1.1.45 | WP_012949939.1 or WP_049788500.1 | -
DTMP kinase | ATP + DTMP <-> ADP + DTDP | cytosol | 2.7.4.9 | WP_012946830.1 | -
Nucleoside-diphosphate kinase (ATP:dTDP) | ATP + DTDP <-> ADP + DTTP | cytosol | 2.7.4.6 | WP_012947743.1 | -
Nucleoside triphosphate pyrophosphorylase (dttp) | DTTP + H2O -> DTMP + H+ + Diphosphate | cytosol | 3.6.1.19 | WP_012947122.1 | -
Nucleoside-diphosphate kinase (ATP:dUDP) | ATP + DUDP <-> ADP + DUTP | cytosol | 2.7.4.6 | WP_012947743.1 | -
Nucleoside triphosphate pyrophosphorylase (dctp) | DCTP + H2O -> DCMP + H+ + Diphosphate | cytosol | 3.6.1.65 | WP_012947122.1 or WP_012947277.1 or WP_012950250.1 | -
Nucleoside triphosphate pyrophosphorylase (ctp) | CTP + H2O -> CMP + H+ + Diphosphate | cytosol | 3.6.1.8 | WP_012947122.1 or WP_012947277.1 or WP_012950250.1 | -
Diguanylate cyclase | 2 GTP -> 2 Diphosphate + Cyclic diguanosine monophosphate | cytosol | - | WP_012946327.1 or WP_012947095.1 or WP_012947660.1 or WP_012949121.1 or WP_012949444.1 or WP_012949859.1 or WP_012950664.1 or WP_012950773.1 or WP_012951038.1 or WP_041241276.1 or WP_049788220.1 or WP_085949974.1 | -
Deoxyuridine kinase (ATP:Deoxyuridine) | ATP + Deoxyuridine -> ADP + DUMP + H+ | cytosol | 2.7.1.21 | WP_012948773.1 | -
GTP diphosphohydrolase | GTP + 2 H2O -> GMP + 2 H+ + 2 Phosphate | cytosol | 3.6.1.5 | WP_012949207.1 | -
GTP amine hydrolysis (spontaneous) | GTP + H+ + H2O -> Ammonium + XTP | cytosol | - | none (spontaneous) | -
Nucleoside triphosphate pyrophosphorylase (xtp) | H2O + XTP -> H+ + Diphosphate + Xanthosine 5'-phosphate | cytosol | 3.6.1.66 | WP_012947541.1 | -
Linear diguanylate phosphodiesterase | H2O + 5-Phosphoguanylyl(3->5)guanosine -> 2 GMP + H+ | cytosol | - | - | -
Nucleoside-diphosphate kinase (ATP:GDP) | ATP + GDP <-> ADP + GTP | cytosol | 2.7.4.6 | WP_012947743.1 | -
Nucleoside-diphosphate kinase (ATP:UDP) | ATP + UDP <-> ADP + UTP | cytosol | 2.7.4.6 | WP_012947743.1 | -
Nucleoside triphosphate pyrophosphorylase (utp) | H2O + UTP -> H+ + Diphosphate + UMP | cytosol | 3.6.1.8 | WP_012947122.1 | -
Nicotinate-nucleotide adenylyltransferase | ATP + H+ + Nicotinate D-ribonucleotide <-> Deamino-NAD+ + Diphosphate | cytosol | 2.7.7.18 | WP_041241396.1 | -
5'-nucleotidase (XMP) | H2O + Xanthosine 5'-phosphate -> Phosphate + Xanthosine | periplasm | 3.1.3.5 | WP_012949423.1 | -
5'-nucleotidase (IMP) | H2O + IMP -> Inosine + Phosphate | periplasm | 3.1.3.5 | WP_012949423.1 | -
5'-nucleotidase (UMP) | H2O + UMP -> Phosphate + Uridine | periplasm | 3.1.3.5 | WP_012949423.1 | -
5'-nucleotidase (dCMP) | DCMP + H2O -> Deoxycytidine + Phosphate | periplasm | 3.1.3.89 | WP_012949423.1 | -
5'-nucleotidase (CMP) | CMP + H2O -> Cytidine + Phosphate | periplasm | 3.1.3.91 | WP_012949423.1 | -
5'-nucleotidase (dTMP) | DTMP + H2O -> Phosphate + Thymidine | periplasm | 3.1.3.89 | WP_012949423.1 | -
5'-nucleotidase (dAMP) | DAMP + H2O -> Deoxyadenosine + Phosphate | periplasm | 3.1.3.89 | WP_012949423.1 | -
5'-nucleotidase (AMP) | AMP + H2O -> Adenosine + Phosphate | periplasm | 3.1.3.5 | WP_012949423.1 | -
5'-nucleotidase (dGMP) | DGMP + H2O -> Deoxyguanosine + Phosphate | periplasm | 3.1.3.89 | WP_012949423.1 | -
5'-nucleotidase (GMP) | GMP + H2O -> Guanosine + Phosphate | periplasm | 3.1.3.5 | WP_012949423.1 | -
Nucleoside-triphosphatase (GTP) | GTP + H2O -> GDP + H+ + Phosphate | cytosol | 3.6.5.6 | WP_012950184.1 or WP_012950737.1 | -
Nucleoside triphosphate pyrophosphorylase (gtp) | GTP + H2O -> GMP + H+ + Diphosphate | cytosol | 3.6.1.8 | WP_012947122.1 or WP_081448770.1 | -
Nucleoside triphosphate pyrophosphorylase (atp) | ATP + H2O -> AMP + H+ + Diphosphate | cytosol | 3.6.1.8 | WP_012947122.1 | -
Ribonucleoside-diphosphate reductase (ADP) | ADP + Reduced thioredoxin -> DADP + H2O + Oxidized thioredoxin | cytosol | 1.17.4.1 | WP_012949892.1 or WP_012950095.1 | -
Deoxyadenylate kinase | ATP + DAMP <-> ADP + DADP | cytosol | 2.7.4.3 | WP_012950461.1 or WP_012951029.1 | -
Nucleoside-diphosphate kinase (ATP:dADP) | ATP + DADP <-> ADP + DATP | cytosol | 2.7.4.6 | WP_012947743.1 | -
DATP amine hydrolysis (spontaneous) | DATP + H+ + H2O -> DITP + Ammonium | cytosol | - | none (spontaneous) | -
Nucleoside triphosphate pyrophosphorylase (ditp) | DITP + H2O -> DIMP + H+ + Diphosphate | cytosol | 3.6.1.66 | WP_012947541.1 | -
5'-nucleotidase (dIMP) | DIMP + H2O -> Deoxyinosine + Phosphate | cytosol | - | - | -
Nucleoside triphosphate pyrophosphorylase (datp) | DATP + H2O -> DAMP + H+ + Diphosphate | cytosol | 3.6.1.19 | WP_012947122.1 or WP_012949995.1 | -
Ribonucleoside-diphosphate reductase (GDP) | GDP + Reduced thioredoxin -> DGDP + H2O + Oxidized thioredoxin | cytosol | 1.17.4.1 | WP_012949892.1 or WP_012950095.1 | -
Deoxyguanylate kinase (dGMP:ATP) | ATP + DGMP <-> ADP + DGDP | cytosol | 2.7.4.8 | WP_012949141.1 or WP_012949164.1 | -
Nucleoside-diphosphate kinase (ATP:dGDP) | ATP + DGDP <-> ADP + DGTP | cytosol | 2.7.4.6 | WP_012947743.1 | -
Nucleoside triphosphate pyrophosphorylase (dgtp) | DGTP + H2O -> DGMP + H+ + Diphosphate | cytosol | 3.6.1.19 | WP_012947122.1 or WP_081448770.1 | -
Nucleoside triphosphate tripolyhydrolase | DGTP + H2O -> Deoxyguanosine + Inorganic triphosphate | cytosol | 3.1.5.1 | WP_012948737.1 | -
Ribonucleoside-diphosphate reductase (UDP) | Reduced thioredoxin + UDP -> DUDP + H2O + Oxidized thioredoxin | cytosol | 1.17.4.1 | WP_012949892.1 or WP_012950095.1 | -
Thymidine kinase (ATP:thymidine) | ATP + Thymidine -> ADP + DTMP + H+ | cytosol | 2.7.1.21 | WP_012948773.1 | -
Xanthosine hydrolase | H2O + Xanthosine -> D-Ribose + Xanthine | cytosol | 3.2.2.1 | WP_012946334.1 | -

Genes: WP_012950375.1, WP_012950461.1, WP_012946293.1, WP_012950153.1, WP_012949329.1, WP_012949208.1, WP_012949223.1, WP_012948433.1, WP_041241818.1, WP_041241781.1, WP_041241855.1, WP_012950379.1, WP_012949022.1, WP_012951029.1, WP_012950771.1, WP_012949141.1, WP_012949164.1, WP_012946327.1, WP_012947095.1, WP_012947660.1, WP_012949121.1, WP_012949444.1, WP_012949859.1, WP_012950664.1, WP_012950773.1, WP_012951038.1, WP_041241276.1, WP_049788220.1, WP_085949974.1, WP_012946830.1, WP_012948910.1, WP_085949968.1, WP_012948773.1, WP_012947122.1, WP_012948013.1, WP_012949207.1, WP_012949419.1, WP_012950905.1, WP_012946836.1, WP_012946334.1, WP_012947743.1, WP_041241396.1, WP_012949423.1, WP_012950184.1, WP_012950737.1, WP_081448770.1, WP_012947541.1, WP_012947277.1, WP_012950250.1, WP_012949995.1, WP_012948737.1, WP_012950507.1, WP_012950359.1, WP_012949892.1, WP_012950095.1, WP_012950378.1, WP_012949939.1, WP_049788500.1, WP_012949981.1, WP_012949173.1, WP_012950367.1, WP_012948954.1